Pathway: Bacterial secretion system - Thiothrix subterranea
KEGG pathway tsb03070
Organism: Thiothrix subterranea (Prokaryotes > Bacteria > other Gammaproteobacteria > Thiothrix)
Derived from the reference map by orthology, which does not show that the pathway is active here.
Class: Environmental Information Processing > Membrane transport

Gram-negative bacteria secrete a wide range of proteins whose functions include biogenesis of organelles, such as pilli and flagella, nutrient acquisition, virulence, and efflux of drugs and other toxins. Six distinct secretion systems have been shown to mediate protein export through the inner and outer membranes of Gram-negative bacteria. These pathways are highly conserved throughout the Gram-negative bacterial species. In Gram-positive bacteria, secreted proteins are commonly translocated across the single membrane by the Sec pathway or the two-arginine (Tat) pathway.

## Genes
HMY34_10975: TolC family outer membrane protein [K12340]
sctJ (HMY34_05405): type III secretion inner membrane ring lipoprotein SctJ [K03222]
sctR (HMY34_05445): type III secretion system export apparatus subunit SctR [K03226]
sctS (HMY34_05450): type III secretion system export apparatus subunit SctS [K03227]
sctT (HMY34_05455): type III secretion system export apparatus subunit SctT [K03228]
HMY34_05460: EscU/YscU/HrcU family type III secretion system export apparatus switch protein [K03229]
sctV (HMY34_05470): type III secretion system export apparatus subunit SctV [K03230]
HMY34_05475: EscN/YscN/HrcN family type III secretion system ATPase [K03224; EC 7.4.2.8]
HMY34_05440: YscQ/HrcQ family type III secretion apparatus protein [K03225]
sctL (HMY34_05485): type III secretion system stator protein SctL [K03223]
gspD (HMY34_12265): type II secretion system secretin GspD [K02453]
gspD (HMY34_15590): type II secretion system secretin GspD [K02453]
HMY34_09010: PDZ domain-containing protein [K02452]
HMY34_06430: type II secretion system F family protein [K02455]
gspF (HMY34_15580): type II secretion system inner membrane protein GspF [K02455]
gspG (HMY34_06425): type II secretion system major pseudopilin GspG [K02456]
gspG (HMY34_12010): type II secretion system major pseudopilin GspG [K02456]
HMY34_06420: type II transport protein [K02457]
HMY34_12015: prepilin-type N-terminal cleavage/methylation domain-containing protein [K02457]
HMY34_06415: prepilin-type N-terminal cleavage/methylation domain-containing protein [K02458]
gspI (HMY34_12020): type II secretion system minor pseudopilin GspI [K02458]
HMY34_06410: prepilin-type N-terminal cleavage/methylation domain-containing protein [K02459]
gspJ (HMY34_12025): type II secretion system minor pseudopilin GspJ [K02459]
HMY34_06405: general secretion pathway protein GspK [K02460]
gspK (HMY34_11735): type II secretion system minor pseudopilin GspK [K02460]
HMY34_11730: hypothetical protein [K02461]
HMY34_12250: hypothetical protein [K02461]
HMY34_11725: type II secretion system protein M [K02462]
HMY34_12255: general secretion pathway protein GspM [K02462]
gspE (HMY34_06435): type II secretion system ATPase GspE [K02454; EC 7.4.2.8]
gspE (HMY34_15585): type II secretion system ATPase GspE [K02454; EC 7.4.2.8]
secD (HMY34_00475): protein translocase subunit SecD [K03072]
secF (HMY34_00480): protein translocase subunit SecF [K03074]
secE (HMY34_06750): preprotein translocase subunit SecE [K03073]
secG (HMY34_03610): preprotein translocase subunit SecG [K03075]
secY (HMY34_06590): preprotein translocase subunit SecY [K03076]
yajC (HMY34_00470): preprotein translocase subunit YajC [K03210]
yidC (HMY34_09970): membrane protein insertase YidC [K03217]
secA (HMY34_05070): preprotein translocase subunit SecA [K03070; EC 7.4.2.8]
ftsY (HMY34_14915): signal recognition particle-docking protein FtsY [K03110]
secB (HMY34_10490): protein-export chaperone SecB [K03071]
ffh (HMY34_05030): signal recognition particle protein [K03106; EC 3.6.5.4]
tatA (HMY34_11380): twin-arginine translocase TatA/TatE family subunit [K03116]
tatB (HMY34_11375): twin-arginine translocase subunit TatB [K03117]
tatC (HMY34_11370): twin-arginine translocase subunit TatC [K03118]
